# Prupe.1G130300 targets

Organism: Prunus persica
Source: PlantRegMap
Method: promoter scan with the factor's binding motif, no further support

Genes with the motif in their promoter (364):
Prupe.1G000500, Prupe.1G003500, Prupe.1G032700, Prupe.1G049300, Prupe.1G052000, Prupe.1G076600, Prupe.1G103600, Prupe.1G106500, Prupe.1G108500, Prupe.1G108600, Prupe.1G144900, Prupe.1G146500, Prupe.1G184300, Prupe.1G185600, Prupe.1G193100, Prupe.1G200300, Prupe.1G202900, Prupe.1G208900, Prupe.1G230400, Prupe.1G270300, Prupe.1G272200, Prupe.1G273100, Prupe.1G278600, Prupe.1G281800, Prupe.1G296700,
Prupe.1G299700, Prupe.1G312000, Prupe.1G314400, Prupe.1G320100, Prupe.1G320800, Prupe.1G334400, Prupe.1G340700, Prupe.1G341700, Prupe.1G351400, Prupe.1G353000, Prupe.1G353200, Prupe.1G354400, Prupe.1G361100, Prupe.1G373900, Prupe.1G376500, Prupe.1G391900, Prupe.1G409000, Prupe.1G420700, Prupe.1G421500, Prupe.1G428200, Prupe.1G429700, Prupe.1G432600, Prupe.1G434500, Prupe.1G440700, Prupe.1G462800,
Prupe.1G464700, Prupe.1G467400, Prupe.1G486300, Prupe.1G496300, Prupe.1G496600, Prupe.1G499500, Prupe.1G500100, Prupe.1G502000, Prupe.1G509200, Prupe.1G510600, Prupe.1G520100, Prupe.1G520200, Prupe.1G536000, Prupe.1G540000, Prupe.1G541500, Prupe.1G541600, Prupe.1G545600, Prupe.1G557700, Prupe.1G559600, Prupe.1G561100, Prupe.1G569300, Prupe.1G573900, Prupe.1G578700, Prupe.2G040400, Prupe.2G042800,
Prupe.2G044600, Prupe.2G066000, Prupe.2G081500, Prupe.2G083600, Prupe.2G096900, Prupe.2G098500, Prupe.2G098600, Prupe.2G103200, Prupe.2G103300, Prupe.2G103400, Prupe.2G111900, Prupe.2G114500, Prupe.2G122400, Prupe.2G123700, Prupe.2G130800, Prupe.2G131100, Prupe.2G131200, Prupe.2G147200, Prupe.2G148100, Prupe.2G157600, Prupe.2G176100, Prupe.2G179100, Prupe.2G180400, Prupe.2G194200, Prupe.2G194300,
Prupe.2G218200, Prupe.2G227700, Prupe.2G228500, Prupe.2G233800, Prupe.2G233900, Prupe.2G252100, Prupe.2G253200, Prupe.2G254300, Prupe.2G257000, Prupe.2G258000, Prupe.2G263500, Prupe.2G265800, Prupe.2G266000, Prupe.2G268000, Prupe.2G270300, Prupe.2G272000, Prupe.2G301700, Prupe.2G326300, Prupe.2G326500, Prupe.2G330200, Prupe.3G009000, Prupe.3G009400, Prupe.3G009500, Prupe.3G016100, Prupe.3G018700,
Prupe.3G018800, Prupe.3G026200, Prupe.3G026600, Prupe.3G036200, Prupe.3G040600, Prupe.3G044200, Prupe.3G051600, Prupe.3G053100, Prupe.3G064300, Prupe.3G066700, Prupe.3G080600, Prupe.3G089300, Prupe.3G099000, Prupe.3G099400, Prupe.3G099500, Prupe.3G102600, Prupe.3G126200, Prupe.3G126700, Prupe.3G128600, Prupe.3G144700, Prupe.3G151800, Prupe.3G202600, Prupe.3G209300, Prupe.3G227600, Prupe.3G233000,
Prupe.3G246100, Prupe.3G248500, Prupe.3G257100, Prupe.3G259600, Prupe.3G260500, Prupe.3G281600, Prupe.3G284000, Prupe.3G284100, Prupe.3G284700, Prupe.3G288900, Prupe.3G294300, Prupe.3G298500, Prupe.3G301300, Prupe.3G301400, Prupe.4G009000, Prupe.4G012200, Prupe.4G023500, Prupe.4G036300, Prupe.4G042400, Prupe.4G047500, Prupe.4G053500, Prupe.4G066800, Prupe.4G089900, Prupe.4G101100, Prupe.4G101300,
Prupe.4G102400, Prupe.4G107400, Prupe.4G107700, Prupe.4G110700, Prupe.4G114100, Prupe.4G138800, Prupe.4G198300, Prupe.4G230000, Prupe.4G231400, Prupe.4G235800, Prupe.4G236400, Prupe.4G245100, Prupe.4G250600, Prupe.4G262600, Prupe.4G267200, Prupe.4G271300, Prupe.4G273500, Prupe.4G275000, Prupe.4G278600, Prupe.4G279300, Prupe.4G289400, Prupe.5G001700, Prupe.5G011100, Prupe.5G011600, Prupe.5G024200,
Prupe.5G038300, Prupe.5G049700, Prupe.5G054500, Prupe.5G055500, Prupe.5G067300, Prupe.5G067400, Prupe.5G067600, Prupe.5G072100, Prupe.5G073200, Prupe.5G075200, Prupe.5G112400, Prupe.5G113900, Prupe.5G115200, Prupe.5G118800, Prupe.5G173700, Prupe.5G214800, Prupe.5G215400, Prupe.5G226700, Prupe.5G239300, Prupe.5G241800, Prupe.6G012800, Prupe.6G021900, Prupe.6G022900, Prupe.6G026400, Prupe.6G039300,
Prupe.6G058200, Prupe.6G067200, Prupe.6G076100, Prupe.6G095200, Prupe.6G104200, Prupe.6G114200, Prupe.6G123000, Prupe.6G126300, Prupe.6G131000, Prupe.6G132600, Prupe.6G141400, Prupe.6G145800, Prupe.6G146600, Prupe.6G168000, Prupe.6G168700, Prupe.6G171900, Prupe.6G173300, Prupe.6G176700, Prupe.6G178800, Prupe.6G179500, Prupe.6G183800, Prupe.6G187700, Prupe.6G194700, Prupe.6G196000, Prupe.6G199200,
Prupe.6G207900, Prupe.6G217100, Prupe.6G229800, Prupe.6G236300, Prupe.6G240000, Prupe.6G247200, Prupe.6G248700, Prupe.6G256800, Prupe.6G261800, Prupe.6G265700, Prupe.6G277000, Prupe.6G280100, Prupe.6G291200, Prupe.6G291300, Prupe.6G307600, Prupe.6G308900, Prupe.6G312200, Prupe.6G319600, Prupe.6G322400, Prupe.6G331400, Prupe.6G336000, Prupe.6G337500, Prupe.6G359200, Prupe.7G013500, Prupe.7G018100,
Prupe.7G024400, Prupe.7G040600, Prupe.7G041100, Prupe.7G042800, Prupe.7G053200, Prupe.7G059600, Prupe.7G059700, Prupe.7G060300, Prupe.7G062600, Prupe.7G063700, Prupe.7G067500, Prupe.7G069700, Prupe.7G081500, Prupe.7G084300, Prupe.7G092200, Prupe.7G105700, Prupe.7G107100, Prupe.7G112300, Prupe.7G116100, Prupe.7G116300, Prupe.7G136900, Prupe.7G141000, Prupe.7G145300, Prupe.7G154600, Prupe.7G154700,
Prupe.7G161200, Prupe.7G166700, Prupe.7G180800, Prupe.7G190600, Prupe.7G203000, Prupe.7G204200, Prupe.7G207900, Prupe.7G211900, Prupe.7G212600, Prupe.7G224700, Prupe.7G227100, Prupe.7G227300, Prupe.7G231900, Prupe.7G238600, Prupe.7G240300, Prupe.7G241600, Prupe.7G255500, Prupe.7G262800, Prupe.7G262900, Prupe.7G268000, Prupe.7G268400, Prupe.8G001300, Prupe.8G008400, Prupe.8G009200, Prupe.8G015700,
Prupe.8G022900, Prupe.8G040800, Prupe.8G046200, Prupe.8G054700, Prupe.8G057200, Prupe.8G057900, Prupe.8G065700, Prupe.8G067100, Prupe.8G073200, Prupe.8G082200, Prupe.8G084200, Prupe.8G088500, Prupe.8G088600, Prupe.8G106000, Prupe.8G122700, Prupe.8G124500, Prupe.8G125100, Prupe.8G149400, Prupe.8G152800, Prupe.8G158600, Prupe.8G161800, Prupe.8G162900, Prupe.8G170900, Prupe.8G186300, Prupe.8G189400,
Prupe.8G202300, Prupe.8G219400, Prupe.8G221100, Prupe.8G226700, Prupe.8G230400, Prupe.8G236700, Prupe.8G239500, Prupe.8G239800, Prupe.8G248400, Prupe.8G249000, Prupe.8G253500, Prupe.8G257900, Prupe.8G258600, Prupe.8G264300
